Organism: Acetivibrio clariflavus DSM 19732. Proteins placed by automatic annotation (unreviewed entries).

Sub-pathway: dUMP from dCTP
Step 1 of 1: dCTP deaminase (dUMP-forming) (EC 3.5.4.30). Genes: dcd (Clocl_3496, G8LYJ0)
  dCTP + 2 H2O = dUMP + NH4(+) + diphosphate [RHEA:19205]

Pathway: dUMP biosynthesis (pyrimidine metabolism) in Acetivibrio clariflavus DSM 19732.
